Organism: Lampropedia cohaerens. Proteins placed by automatic annotation (unreviewed entries).

Member: lipid IVA 3-deoxy-D-manno-octulosonic acid transferase (EC 2.4.99.12). Genes: AAV94_05850 (A0A0U1Q0T8)
  lipid IVA (E. coli) + CMP-3-deoxy-beta-D-manno-octulosonate = alpha-Kdo-(2->6)-lipid IVA (E. coli) + CMP + H(+) [RHEA:28066]

Pathway: LPS core biosynthesis (bacterial outer membrane biogenesis) in Lampropedia cohaerens.
